Organism: Afipia broomeae ATCC 49717. Proteins placed by automatic annotation (unreviewed entries).

Sub-pathway: FMN from riboflavin (ATP route)
Step 1 of 1: riboflavin kinase (EC 2.7.1.26); FAD synthase (EC 2.7.7.2). Genes: HMPREF9695_03340 (K8P2W4)
  riboflavin + ATP = FMN + ADP + H(+) [RHEA:14357]
  FMN + ATP + H(+) = FAD + diphosphate [RHEA:17237]

Pathway: FMN biosynthesis (cofactor biosynthesis) in Afipia broomeae ATCC 49717.
